Purine catabolism

Organism: Canis familiaris
Source: Reactome R-CFA-74259; GO: purine nucleotide catabolic process (GO:0006195)

Inferred computationally, by protein orthology, from the curated human pathway; names of forms and residue numbers follow that pathway's proteins.

Evidence (PubMed): 4620886

Part of: Nucleotide catabolism
Contains the pathways:
- Phosphate bond hydrolysis by NUDT proteins

Steps, following the curated links (steps without a link are placed after those that make their inputs):

Reaction 1: IMP + H2O => inosine + phosphate
H2O + (d)GMP, (d)IMP -> Gu-Rib, dG, Ino, dI + Pi
Takes place in: cytosol
Catalysed by: NT5C2 tetramer, 5'-nucleotidase activity (EC 3.1.3.5)
Where:
  (d)GMP, (d)IMP = any of GMP, dGMP, IMP, dIMP(2-)
  GMP = guanosine 5'-monophosphate(2-)
  dGMP = 2'-deoxyguanosine 5'-monophosphate(2-)
  dIMP(2-) = 2'-deoxyinosine 5'-phosphate(2-)
  Gu-Rib, dG, Ino, dI = any of Gua-Rib, dG, Ino, dI
  Gua-Rib = guanosine
  dG = 2'-deoxyguanosine
  Ino = inosine
  dI = 2'-deoxyinosine
  NT5C2 tetramer = complex of 4 NT5C2, 4 Mg2+
Evidence (PubMed): 10766785, 17405878, 2848805, 12947102, 11083867
Follows, from another pathway: FAICAR => IMP + H2O (in Purine ribonucleoside monophosphate biosynthesis); XMP + L-Glutamine + ATP + H2O => GMP + L-Glutamate + AMP + pyrophosphate (in Purine ribonucleoside monophosphate biosynthesis); AMP + H2O => IMP + NH4+ (AMPD) (in Purine salvage); guanine or hypoxanthine + PRPP => GMP or IMP + PPi (HPRT1) (in Purine salvage)
Leads to: step 2

Reaction 2: guanosine + phosphate => alpha-D-ribose 1-phosphate + guanine
Pi + G, dG -> Gua + R1P, dRibP
Takes place in: cytosol
Catalysed by: PNP trimer, purine-nucleoside phosphorylase activity (EC 2.4.2.1)
Where:
  G, dG = any of Gua-Rib, dG
  Gua = guanine
  R1P, dRibP = any of R1P, dRibP
  R1P = alpha-D-ribose 1-phosphate(2-)
  dRibP = 2-deoxy-D-ribofuranose 1-phosphate(2-)
  PNP trimer = complex of 3 PNP
Evidence (PubMed): 3029074, 2104852, 6771276
Leads to: step 4

Reaction 3: DNPH1 hydrolyses dGMP
H2O + dGMP -> 2DORP + Gua
Takes place in: cytosol
Catalysed by: DNPH1, 5-hydroxymethyl-dUMP N-hydrolase activity (EC 3.2.2)
Where:
  2DORP = 2-deoxy-D-ribofuranose 5-phosphate(2-)
Evidence (PubMed): 17234634, 25108359, 24260472
Leads to: step 4

Reaction 4: Guanine + H2O => Xanthine + NH4+
H+ + Gua + H2O -> NH4+ + XAN
Takes place in: cytosol
Catalysed by: GDA dimer, guanine deaminase activity (EC 3.5.4.3)
Where:
  XAN = 9H-xanthine
  GDA dimer = complex of 2 Zn2+, 2 GDA
Evidence (PubMed): 10075721, 19470646
Leads to: step 9, step 7

Reaction 5: inosine + phosphate => alpha-D-ribose 1-phosphate + hypoxanthine
Ino, dI + Pi -> R1P, dRibP + hypoxanthine
Takes place in: cytosol
Catalysed by: PNP trimer, purine-nucleoside phosphorylase activity (EC 2.4.2.1)
Where:
  Ino, dI = any of Ino, dI
Evidence (PubMed): 3029074, 2104852, 6771276
Follows, from another pathway: adenosine + H2O + H(+) => inosine + NH4(+) (in Purine salvage)
Leads to: step 6, step 8

Reaction 6: XDH dehydrogenates hypoxanthine to form xanthine
NAD + H2O + hypoxanthine -> H+ + NADH + XAN
Takes place in: cytosol
Catalysed by: XDH dimer, hypoxanthine dehydrogenase activity
Where:
  XDH dimer = complex of MPT, FAD(3-), 2 Iron Sulfur Cluster, 2 XDH
  MPT = molybdopterin
Evidence (PubMed): 17301077, 23203137, 8670112
Leads to: step 7

Reaction 7: XDH dehydrogenates xanthine to form urate
NAD + H2O + XAN -> H+ + NADH + urate
Takes place in: cytosol
Catalysed by: XDH dimer, xanthine dehydrogenase activity (EC 1.17.1.4)
Where:
  urate = 7,9-dihydro-1H-purine-2,6,8(3H)-trione
Evidence (PubMed): 17301077, 23203137, 8670112

Reaction 8: XDH oxidizes hypoxanthine to form xanthine
H2O + O2 + hypoxanthine -> XAN + H2O2
Takes place in: cytosol
Catalysed by: XDH dimer, hypoxanthine oxidase activity
Evidence (PubMed): 17301077, 23203137, 8670112
Leads to: step 9
Leads on, in another pathway, to: 2 H2O2 => O2 + 2 H2O (in Detoxification of Reactive Oxygen Species); 2 glutathione, reduced + H2O2 => glutathione, oxidized + 2 H2O (in Detoxification of Reactive Oxygen Species)

Reaction 9: XDH oxidizes xanthine to form urate
H2O + XAN + O2 -> H2O2 + urate
Takes place in: cytosol
Catalysed by: XDH dimer, xanthine oxidase activity (EC 1.17.3.2)
Evidence (PubMed): 17301077, 23203137, 8670112
Leads on, in another pathway, to: 2 H2O2 => O2 + 2 H2O (in Detoxification of Reactive Oxygen Species); 2 glutathione, reduced + H2O2 => glutathione, oxidized + 2 H2O (in Detoxification of Reactive Oxygen Species)

Reaction 10: AMP + H2O => adenosine + phosphate
H2O + AMP -> Ade-Rib + Pi
Takes place in: cytosol
Catalysed by: NT5C1B, 5'-nucleotidase activity (EC 3.1.3.5)
Activated by: ADP
Where:
  Ade-Rib = adenosine
Evidence (PubMed): 11690631, 12750059

Reaction 11: XTP + H2O => XMP + PPi
XTP + H2O -> PPi + XMP + H+
Takes place in: cytosol
Catalysed by: ITPA dimer, XTP diphosphatase activity (EC 3.6.1.66)
Activated by: Mg2+
Where:
  XMP = 5'-xanthylate(2-)
  ITPA dimer = complex of 2 ITPA
Evidence (PubMed): 20081199, 11278832

Reaction 12: IMP + H2O => inosine + phosphate
H2O + (d)GMP, (d)IMP -> Gu-Rib, dG, Ino, dI + Pi
Takes place in: cytosol
Catalysed by: NT5C dimer, 5'-nucleotidase activity (EC 3.1.3.5)
Where:
  NT5C dimer = complex of 2 NT5C, 2 Mg2+
Evidence (PubMed): 10681516, 11083867, 2157703

Reaction 13: IMP + H2O => inosine + phosphate
H2O + AMP, dAMP, GMP, IMP -> Pi + Ade-Rib, dA, Gua-Rib, Ino
Takes place in: extracellular region
Catalysed by: NT5E:Zn2+ dimer [plasma membrane], 5'-nucleotidase activity (EC 3.1.3.5)
Where:
  AMP, dAMP, GMP, IMP = any of AMP, dAMP, GMP, IMP(2-)
  dAMP = 2'-deoxyadenosine 5'-monophosphate(2-)
  Ade-Rib, dA, Gua-Rib, Ino = any of Ade-Rib, dA, Gua-Rib, Ino
  dA = 2'-deoxyadenosine
  NT5E:Zn2+ dimer = complex of 2 NT5E, 2 Zn2+
Evidence (PubMed): 1637327, 3036115, 2129526

Reaction 14: ITPA hydrolyses ITP to IMP
H2O + ITP -> PPi + H+ + IMP
Takes place in: cytosol
Catalysed by: ITPA dimer, ITP diphosphatase activity (EC 3.6.1.66)
Activated by: Mg2+
Evidence (PubMed): 20081199, 11278832

Reaction 15: IMP + H2O => inosine + phosphate
(d)AMP, (d)GMP, (d)IMP + H2O -> (d)A, (d)G, (d)I + Pi
Takes place in: cytosol
Catalysed by: NT5C1A tetramer, 5'-nucleotidase activity (EC 3.1.3.5)
Activated by: ADP
Where:
  (d)AMP, (d)GMP, (d)IMP = any of AMP, dAMP, GMP, dGMP, IMP, dIMP(2-)
  (d)A, (d)G, (d)I = any of Ade-Rib, dA, Gua-Rib, dG, Ino, dI
  NT5C1A tetramer = complex of 4 NT5C1A, 4 Mg2+
Evidence (PubMed): 2344353, 12947102, 11133996, 10364222

Reaction 16: ITPA hydrolyses dITP to dIMP
H2O + dITP -> PPi + dIMP(2-) + H+
Takes place in: cytosol
Catalysed by: ITPA dimer, dITP diphosphatase activity (EC 3.6.1.66)
Activated by: Mg2+
Evidence (PubMed): 20081199, 11278832

Members (sub-pathways included) (17): ADPRM, DNPH1, GDA, ITPA, NT5C, NT5C1A, NT5C1B, NT5C2, NT5E, NUDT1, NUDT15, NUDT16, NUDT18, NUDT5, NUDT9, PNP, XDH